Phosphatidylethanolamine biosynthesis in Streptomyces griseoruber

Class: Phospholipid metabolism. Proteins placed by automatic annotation (unreviewed entries).

Sub-pathway: phosphatidylethanolamine from CDP-diacylglycerol
Step 2 of 2: phosphatidylserine decarboxylase (EC 4.1.1.65). Genes: psd (AQJ64_02785, A0A101TAH5)
  a 1,2-diacyl-sn-glycero-3-phospho-L-serine + H(+) = a 1,2-diacyl-sn-glycero-3-phosphoethanolamine + CO2 [RHEA:20828]
